# Gramd1c
Organism: Rattus norvegicus (translated from human by orthology)
Identifier: A0A1W2Q6J4

Regulation collected from pathway and interaction resources:
- Foxp3 regulates transcription of Gramd1c [HTRIdb; PMID 20554955]
- Binding partners, no direction known: Cd151 [HINT, HuRI, IntAct; PMID 25910212, 25416956, 29892012, 32296183]